Organism: Granulicella pectinivorans. Proteins placed by automatic annotation (unreviewed entries).

Member: glycine hydroxymethyltransferase (EC 2.1.2.1). Genes: glyA (SAMN05421771_0735, A0A1I6LHU6)
  (6R)-5,10-methylene-5,6,7,8-tetrahydrofolate + glycine + H2O = (6S)-5,6,7,8-tetrahydrofolate + L-serine [RHEA:15481]
Member: methenyltetrahydrofolate cyclohydrolase (EC 3.5.4.9); methylenetetrahydrofolate dehydrogenase (NADP(+)) (EC 1.5.1.5). Genes: folD (SAMN05421771_0936, A0A1I6LM92)
  (6R)-5,10-methenyltetrahydrofolate + H2O = (6R)-10-formyltetrahydrofolate + H(+) [RHEA:23700]
  (6R)-5,10-methylene-5,6,7,8-tetrahydrofolate + NADP(+) = (6R)-5,10-methenyltetrahydrofolate + NADPH [RHEA:22812]
Other members. Genes: SAMN05421771_2033 (A0A1I6M874)

Pathway: tetrahydrofolate interconversion (one-carbon metabolism) in Granulicella pectinivorans.
